# Predicted complex CALML5-KIR3DS1-S100A11-S100A7A and others
Organism: Homo sapiens
Complex Portal accession: CPX-25660

Components:
S100A8 (Protein S100-A8, UniProt P05109)
S100A11 (Protein S100-A11, UniProt P31949)
KIR3DS1 (Killer cell immunoglobulin-like receptor 3DS1, UniProt Q14943)
S100A7A (Protein S100-A7A, UniProt Q86SG5)
CALML5 (Calmodulin-like protein 5, UniProt Q9NZT1)

hu.MAP: huMAP3_03764.1
Evidence: machine learning method evidence used in automatic assertion (ECO:0008004)